# Ascorbate and aldarate metabolism - Rubrobacter xylanophilus
KEGG pathway rxy00053
Organism: Rubrobacter xylanophilus (Prokaryotes > Bacteria > Actinomycetota > Rubrobacter)
Genes are placed on KEGG's reference pathway by orthology. The organism may not use every step.
Class: Metabolism > Carbohydrate metabolism

[Reactions]
  UDP-glucose => UDP-glucuronate. UDP-glucose + H2O + 2 NAD+ <=> UDP-glucuronate + 2 NADH + 2 H+ (R00286, EC 1.1.1.22). Catalysed by UDPglucose 6-dehydrogenase: Rxyl_3115.
  L-Galactose => L-Galactono-1,4-lactone. L-Galactose + NAD+ <=> L-Galactono-1,4-lactone + NADH + H+ (R07675, EC 1.1.1.122). Catalysed by D-threo-aldose 1-dehydrogenase: Rxyl_3006.
  D-Glucuronolactone <=> D-Glucarate. D-Glucuronolactone + NAD+ + 2 H2O <=> D-Glucarate + NADH + H+ (R02957, EC 1.2.1.3). Catalysed by aldehyde dehydrogenase (NAD+): Rxyl_2380.
  2,5-Dioxopentanoate <=> 2-Oxoglutarate. 2,5-Dioxopentanoate + NADP+ + H2O <=> 2-Oxoglutarate + NADPH + H+ (R00264, EC 1.2.1.3). Catalysed by aldehyde dehydrogenase (NAD+): Rxyl_2380.
  2-Dehydro-3-deoxy-D-xylonate <=> 2,5-Dioxopentanoate. 2-Dehydro-3-deoxy-D-xylonate <=> 2,5-Dioxopentanoate + H2O (R09186, EC 4.2.1.141). Catalysed by 2-dehydro-3-deoxy-D-arabinonate dehydratase: Rxyl_0545.
